Protein lipoylation via exogenous pathway in Rummeliibacillus stabekisii

Class: Protein modification. Proteins placed by automatic annotation (unreviewed entries).

Sub-pathway: protein N(6)-(lipoyl)lysine from lipoate
Step 1 of 2: lipoate--protein ligase (EC 6.3.1.20). Genes: ATY39_10470 (A0A143HEC2)
  L-lysyl-[lipoyl-carrier protein] + (R)-lipoate + ATP = N(6)-[(R)-lipoyl]-L-lysyl-[lipoyl-carrier protein] + AMP + diphosphate + H(+) [RHEA:49288]
